Organism: Oryza punctata
Source: OpunctataCyc enzyme list, placed on PMN pathways by enzyme name (computationally predicted pathway/genome database)

Reaction steps:
1. 5-hydroxy-CTP + H2O => 5-hydroxy-CMP + diphosphate + H+ (EC 3.6.1)
   no enzyme is linked to this step in the database
2. dUTP + H2O => H+ + dUMP + diphosphate (EC 3.6.1.23, 3.6.1.9)
   enzyme: dUTP diphosphatase, encoded by OPUNC03G26410
3. dCTP + H2O => H+ + dCMP + diphosphate (EC 3.6.1.9, 3.6.1.12, 3.6.1.65)
   enzyme: dCTP pyrophosphohydrolase, encoded by OPUNC02G14860, OPUNC04G06850, OPUNC04G16440

Genes (4): OPUNC03G26410, OPUNC02G14860, OPUNC04G06850, OPUNC04G16440

Pathway name: pyrimidine deoxyribonucleotides dephosphorylation

Identifier: PWY-7206
Pathway class: Metabolic Clusters; Pyrimidine Deoxyribonucleoside Degradation
Evidence in the reference record: experimental
